Glutamate metabolism in Victivallis vadensis MGYG HGUT 02473
Subsystem of AGORA2 Victivallis vadensis MGYG HGUT 02473, a genome-scale metabolic model of Victivallis vadensis MGYG HGUT 02473, version 2.01. It holds 5 reactions and 7 genes.

1. D-alanine transaminase, EC 2.6.1.21
   2-Oxoglutarate + D-alanine <-> D-Glutamate + Pyruvate  (cytosol)
   MetaNetX MNXR629

2. Glutamine Synthetase, EC 6.3.1.2
   ATP + L-glutamate + Ammonium -> ADP + L-glutamine + H+ + phosphate  (cytosol)
   Genes: Victivallis_vadensis_MGYG_HGUT_02473__.RAST.CDS.572 or Victivallis_vadensis_MGYG_HGUT_02473__.RAST.CDS.3224
   Rhea 16172; KEGG R00253; MetaNetX MNXR100024

3. glutaminase, EC 1.4.1.13, 1.4.7.1, 3.5.1.2, 3.5.1.38, 4.3.3.6, 6.3.4.2, 6.3.5.2, 6.3.5.4, 6.3.5.5
   L-glutamine + H2O -> L-glutamate + Ammonium  (cytosol)
   Genes: Victivallis_vadensis_MGYG_HGUT_02473__.RAST.CDS.835
   Rhea 15892; KEGG R00256; MetaNetX MNXR100030

4. glutamate dehydrogenase (NADP), EC 1.4.1.4
   L-glutamate + H2O + NADP+ <-> 2-Oxoglutarate + H+ + NADPH + Ammonium  (cytosol)
   Genes: Victivallis_vadensis_MGYG_HGUT_02473__.RAST.CDS.3627
   MetaNetX MNXR82980

5. L-Glutamate:NADP+ oxidoreductase (transaminating), EC 1.4.1.13
   2 L-glutamate + NADP+ <-> 2-Oxoglutarate + L-glutamine + H+ + NADPH  (cytosol)
   Genes: Victivallis_vadensis_MGYG_HGUT_02473__.RAST.CDS.570 and (Victivallis_vadensis_MGYG_HGUT_02473__.RAST.CDS.569 or Victivallis_vadensis_MGYG_HGUT_02473__.RAST.CDS.930)
   MetaNetX MNXR31609